L-proline biosynthesis in Saitoella complicata NRRL Y-17804

Class: Amino-acid biosynthesis. Proteins placed by automatic annotation (unreviewed entries).

Sub-pathway: L-glutamate 5-semialdehyde from L-glutamate
Step 2 of 2: glutamate-5-semialdehyde dehydrogenase (EC 1.2.1.41). Genes: G7K_3920-t1 (A0A0E9NIY6)
  L-glutamate 5-semialdehyde + phosphate + NADP(+) = L-glutamyl 5-phosphate + NADPH + H(+) [RHEA:19541]

Sub-pathway: L-glutamate 5-semialdehyde from L-ornithine
Step 1 of 1: ornithine aminotransferase (EC 2.6.1.13). Genes: G7K_5464-t1 (A0A0E9NNC5)
  a 2-oxocarboxylate + L-ornithine = L-glutamate 5-semialdehyde + an L-alpha-amino acid [RHEA:13877]

Sub-pathway: L-proline from L-glutamate 5-semialdehyde
Step 1 of 1: pyrroline-5-carboxylate reductase (EC 1.5.1.2). Genes: G7K_2995-t1 (A0A0E9NGJ9)
  L-proline + NADP(+) = (S)-1-pyrroline-5-carboxylate + NADPH + 2 H(+) [RHEA:14109]
